Protein homeostasis > ubiquitin-proteasome system > membrane-associated protein degradation > ER-associated protein degradation (ERAD) > HRD1 E3 ubiquitin ligase complex > associated plant-specific component EBS7
Carica papaya, MapMan bin assignment (PLAZA 5.0)

Identifier: 19.2.4.2.1.5
Parent bin: Protein homeostasis > ubiquitin-proteasome system > membrane-associated protein degradation > ER-associated protein degradation (ERAD) > HRD1 E3 ubiquitin ligase complex

Genes assigned to this bin (1):
- Cpa.g.c27842.2
